# Solute transport > carrier-mediated transport > CPA superfamily

Organism: Vanilla planifolia
Source: MapMan bin assignment (PLAZA 5.0)

Solute transport > carrier-mediated transport > CPA superfamily > CPA-1 family (7):
- HPP92_000379
- HPP92_003015
- HPP92_016411
- HPP92_017190
- HPP92_022803
- HPP92_027341
- HPP92_027541

Solute transport > carrier-mediated transport > CPA superfamily > CPA-2 family (24):
- HPP92_013490
- HPP92_010186
- HPP92_026044
- HPP92_005555
- HPP92_025892
- HPP92_013488
- HPP92_001445
- HPP92_012566
- HPP92_007561
- HPP92_003593
- HPP92_010867
- HPP92_026043
- HPP92_006151
- HPP92_019547
- HPP92_025112
- HPP92_014359
- HPP92_013489
- HPP92_004411
- HPP92_015447
- HPP92_001454
- HPP92_026042
- HPP92_013861
- HPP92_013847
- HPP92_020862

Identifier: 24.2.8
Parent bin: Solute transport > carrier-mediated transport
Child terms with annotated genes: Solute transport > carrier-mediated transport > CPA superfamily > CPA-1 family (7); Solute transport > carrier-mediated transport > CPA superfamily > CPA-2 family (24)
